Bacterial chemotaxis - Piscinibacter gummiphilus
KEGG pathway rgu02030
Organism: Piscinibacter gummiphilus (Prokaryotes > Bacteria > Betaproteobacteria > Piscinibacter)
Derived from the reference map by orthology, which does not show that the pathway is active here.
Class: Cellular Processes > Cell motility

Interactions and regulation (reference wiring, genes placed by orthology)
Key: -> activation, -| inhibition, => induced expression, =| repressed expression, --- binding, -+- dissociation, ..> indirect effect, -/- lost interaction, ... state change.
A4W93_09380 [cheA]/A4W93_17945 [cheA]/A4W93_18285 [cheA] -> A4W93_09375 [cheY] group (A4W93_09375 [cheY], A4W93_17910 [cheY], A4W93_17940 [cheY], A4W93_18275 [cheY]); A4W93_14535 [cheB]/A4W93_18320 [cheB]/A4W93_22050 [cheB] (phosphorylation)
A4W93_14535 [cheB]/A4W93_18320 [cheB]/A4W93_22050 [cheB] -> A4W93_00290 [mcp] group (A4W93_00290 [mcp], A4W93_00515 [mcp], A4W93_06625 [mcp], A4W93_09035 [mcp], A4W93_09990 [mcp], A4W93_11090 [mcp], A4W93_17020 [mcp], A4W93_17625 [mcp], A4W93_17965 [mcp], A4W93_18270 [mcp], A4W93_18290 [mcp], A4W93_18300 [mcp], A4W93_18305 [mcp], A4W93_18860 [mcp], A4W93_19170 [mcp], A4W93_19450 [mcp], A4W93_19890 [mcp], A4W93_20165 [mcp], A4W93_20395 [mcp], A4W93_20425 [mcp], A4W93_20470 [mcp], A4W93_24685 [mcp], A4W93_24700 [mcp], A4W93_27600 [mcp]); A4W93_08615 [aer]/A4W93_08620 [aer] (demethylation, inhibition)
A4W93_08615 [aer]/A4W93_08620 [aer] -> the complex of A4W93_17960 [cheW]/A4W93_18295 [cheW]/A4W93_19165 [cheW] + A4W93_09380 [cheA]/A4W93_17945 [cheA]/A4W93_18285 [cheA]
A4W93_00290 [mcp] group -> the complex of A4W93_17960 [cheW]/A4W93_18295 [cheW]/A4W93_19165 [cheW] + A4W93_09380 [cheA]/A4W93_17945 [cheA]/A4W93_18285 [cheA]
A4W93_09375 [cheY] group ..> the complex of A4W93_05130 [fliN]/A4W93_15845 [fliN]/A4W93_20295 [fliN] + fliM/A4W93_15850 [fliM] + fliG
the complex of A4W93_05130 [fliN]/A4W93_15845 [fliN]/A4W93_20295 [fliN] + fliM/A4W93_15850 [fliM] + fliG ..> the complex of A4W93_15945 [motA]/A4W93_17900 [motA] + A4W93_15940 [motB]/A4W93_17905 [motB]
A4W93_18315 [cheD]/A4W93_22045 [cheD] -> A4W93_00290 [mcp] group; A4W93_08615 [aer]/A4W93_08620 [aer]
A4W93_14540 [cheR]/A4W93_18310 [cheR]/A4W93_22040 [cheR] -> A4W93_00290 [mcp] group; A4W93_08615 [aer]/A4W93_08620 [aer] (methylation, inhibition)
A4W93_17915 [cheZ] -| A4W93_09375 [cheY] group (dephosphorylation)
A4W93_09370 [cheX] -| A4W93_09375 [cheY] group (dephosphorylation)
A4W93_05130 [fliN]/A4W93_15845 [fliN]/A4W93_20295 [fliN] -| A4W93_09375 [cheY] group (dephosphorylation)
Maltose -> malE
D-Ribose -> A4W93_06830 [rbsB]/A4W93_16460 [rbsB]/A4W93_25175 [rbsB]

Genes
A4W93_00290: hypothetical protein [K03406]
A4W93_00515: hypothetical protein [K03406]
A4W93_06625: hypothetical protein [K03406]
A4W93_09035: hypothetical protein [K03406]
A4W93_09990: hypothetical protein [K03406]
A4W93_11090: hypothetical protein [K03406]
A4W93_17020: hypothetical protein [K03406]
A4W93_17625: hypothetical protein [K03406]
A4W93_17965: hypothetical protein [K03406]
A4W93_18270: hypothetical protein [K03406]
A4W93_18290: histidine kinase [K03406]
A4W93_18300: hypothetical protein [K03406]
A4W93_18305: hypothetical protein [K03406]
A4W93_18860: hypothetical protein [K03406]
A4W93_19170: chemotaxis protein [K03406]
A4W93_19450: hypothetical protein [K03406]
A4W93_19890: chemotaxis protein [K03406]
A4W93_20165: hypothetical protein [K03406]
A4W93_20395: hypothetical protein [K03406]
A4W93_20425: chemotaxis protein [K03406]
A4W93_20470: hypothetical protein [K03406]
A4W93_24685: hypothetical protein [K03406]
A4W93_24700: chemotaxis protein [K03406]
A4W93_27600: chemotaxis protein [K03406]
A4W93_08615: aerotaxis receptor Aer [K03776]
A4W93_08620: aerotaxis receptor Aer [K03776]
malE (A4W93_04120): maltose ABC transporter substrate-binding protein MalE [K10108]
malE (A4W93_04270): maltose ABC transporter substrate-binding protein MalE [K10108]
A4W93_06830: hypothetical protein [K10439]
A4W93_16460: LacI family transcriptional regulator [K10439]
A4W93_25175: ABC transporter substrate-binding protein [K10439]
A4W93_09380: hypothetical protein [K03407; EC 2.7.13.3]
A4W93_17945: chemotaxis protein CheA [K03407; EC 2.7.13.3]
A4W93_18285: chemotaxis protein CheA [K03407; EC 2.7.13.3]
A4W93_17960: chemotaxis protein CheW [K03408]
A4W93_18295: chemotaxis protein CheW [K03408]
A4W93_19165: chemotaxis protein CheW [K03408]
A4W93_09375: response regulator receiver protein [K03413]
A4W93_17910: two-component system response regulator [K03413]
A4W93_17940: Fis family transcriptional regulator [K03413]
A4W93_18275: two-component system response regulator [K03413]
A4W93_17915: chemotaxis protein CheZ [K03414]
A4W93_09370: hypothetical protein [K03409]
A4W93_14535: chemotaxis protein CheB [K03412; EC 3.1.1.61, 3.5.1.44]
A4W93_18320: chemotaxis response regulator protein-glutamate methylesterase [K03412; EC 3.1.1.61, 3.5.1.44]
A4W93_22050: chemotaxis response regulator protein-glutamate methylesterase [K03412; EC 3.1.1.61, 3.5.1.44]
A4W93_18315: hypothetical protein [K03411; EC 3.5.1.44]
A4W93_22045: chemotaxis protein CheD [K03411; EC 3.5.1.44]
A4W93_14540: chemotaxis protein CheR [K00575; EC 2.1.1.80]
A4W93_18310: SAM-dependent methyltransferase [K00575; EC 2.1.1.80]
A4W93_22040: chemotaxis protein CheR [K00575; EC 2.1.1.80]
fliG (A4W93_15995): flagellar motor switch protein G [K02410]
fliG (A4W93_20330): flagellar motor switch protein FliG [K02410]
A4W93_15850: hypothetical protein [K02416]
fliM (A4W93_20300): flagellar motor switch protein FliM [K02416]
A4W93_05130: hypothetical protein [K02417]
A4W93_15845: flagellar motor switch protein FliN [K02417]
A4W93_20295: flagellar motor switch protein FliN [K02417]
A4W93_15945: flagellar motor stator protein MotA [K02556]
A4W93_17900: flagellar motor stator protein MotA [K02556]
A4W93_15940: histidine kinase [K02557]
A4W93_17905: flagellar motor protein MotB [K02557]
